One subsystem of AGORA2 Micrococcus luteus RIT324w, a genome-scale metabolic model of Micrococcus luteus RIT324w, version 2.01: 18 reactions and 5 genes.
Reactions are grouped by the subsystem they have in other AGORA2 strains.

1. Hydrolysis of L-alanyl-L-aspartate, EC 3.4.11.23
   L-alanyl-L-aspartate + H2O <=> L-alanine + L-aspartate  (cytoplasm)
   Genes: Micrococcus_luteus_RIT324w__.RAST.CDS.582 or Micrococcus_luteus_RIT324w__.RAST.CDS.2412 or Micrococcus_luteus_RIT324w__.RAST.CDS.519 or Micrococcus_luteus_RIT324w__.RAST.CDS.2005 or Micrococcus_luteus_RIT324w__.RAST.CDS.1121

2. Hydrolysis of L-alanyl-L-glutamine, EC 3.4.11.23
   L-alanyl-L-glutamine + H2O <=> L-alanine + L-glutamine  (cytoplasm)
   Genes: Micrococcus_luteus_RIT324w__.RAST.CDS.2412 or Micrococcus_luteus_RIT324w__.RAST.CDS.582 or Micrococcus_luteus_RIT324w__.RAST.CDS.519 or Micrococcus_luteus_RIT324w__.RAST.CDS.2005 or Micrococcus_luteus_RIT324w__.RAST.CDS.1121

3. Hydrolysis of L-alanyl-L-glutamate, EC 3.4.11.23
   L-alanyl-L-glutamate + H2O <=> L-alanine + L-glutamate  (cytoplasm)
   Genes: Micrococcus_luteus_RIT324w__.RAST.CDS.582 or Micrococcus_luteus_RIT324w__.RAST.CDS.2412 or Micrococcus_luteus_RIT324w__.RAST.CDS.519 or Micrococcus_luteus_RIT324w__.RAST.CDS.2005 or Micrococcus_luteus_RIT324w__.RAST.CDS.1121

4. Hydrolysis of L-alanylglycine, EC 3.4.11.23
   L-alanylglycine + H2O <=> L-alanine + Glycine  (cytoplasm)
   Genes: Micrococcus_luteus_RIT324w__.RAST.CDS.2412 or Micrococcus_luteus_RIT324w__.RAST.CDS.582 or Micrococcus_luteus_RIT324w__.RAST.CDS.519 or Micrococcus_luteus_RIT324w__.RAST.CDS.1121 or Micrococcus_luteus_RIT324w__.RAST.CDS.2005

5. Hydrolysis of L-alanyl-L-histidine, EC 3.4.11.23
   L-alanyl-L-histidine + H2O <=> L-alanine + L-histidine  (cytoplasm)
   Genes: Micrococcus_luteus_RIT324w__.RAST.CDS.582 or Micrococcus_luteus_RIT324w__.RAST.CDS.2412 or Micrococcus_luteus_RIT324w__.RAST.CDS.519 or Micrococcus_luteus_RIT324w__.RAST.CDS.1121 or Micrococcus_luteus_RIT324w__.RAST.CDS.2005

6. Hydrolysis of L-alanyl-L-leucine, EC 3.4.11.23
   L-alanyl-L-leucine + H2O <=> L-alanine + L-leucine  (cytoplasm)
   Genes: Micrococcus_luteus_RIT324w__.RAST.CDS.2412 or Micrococcus_luteus_RIT324w__.RAST.CDS.582 or Micrococcus_luteus_RIT324w__.RAST.CDS.519 or Micrococcus_luteus_RIT324w__.RAST.CDS.2005 or Micrococcus_luteus_RIT324w__.RAST.CDS.1121

7. Hydrolysis of L-alanyl-L-threonine, EC 3.4.11.23
   L-alanyl-L-threonine + H2O <=> L-alanine + L-threonine  (cytoplasm)
   Genes: Micrococcus_luteus_RIT324w__.RAST.CDS.582 or Micrococcus_luteus_RIT324w__.RAST.CDS.2412 or Micrococcus_luteus_RIT324w__.RAST.CDS.519 or Micrococcus_luteus_RIT324w__.RAST.CDS.1121 or Micrococcus_luteus_RIT324w__.RAST.CDS.2005

8. Hydrolysis of L-methionyl-L-alanine, EC 3.4.11.23
   H2O + L-methionyl-L-alanine <=> L-alanine + L-methionine  (cytoplasm)
   Genes: Micrococcus_luteus_RIT324w__.RAST.CDS.2412 or Micrococcus_luteus_RIT324w__.RAST.CDS.582 or Micrococcus_luteus_RIT324w__.RAST.CDS.519 or Micrococcus_luteus_RIT324w__.RAST.CDS.1121 or Micrococcus_luteus_RIT324w__.RAST.CDS.2005

9. Hydrolysis of Glycyl-L-methionine, EC 3.4.11.23
   Glycyl-L-methionine + H2O <=> Glycine + L-methionine  (cytoplasm)
   Genes: Micrococcus_luteus_RIT324w__.RAST.CDS.582 or Micrococcus_luteus_RIT324w__.RAST.CDS.2412 or Micrococcus_luteus_RIT324w__.RAST.CDS.519 or Micrococcus_luteus_RIT324w__.RAST.CDS.2005 or Micrococcus_luteus_RIT324w__.RAST.CDS.1121

10. Hydrolysis of Glycyl-L-asparagine, EC 3.4.11.23
   Glycyl-L-asparagine + H2O <=> L-asparagine + Glycine  (cytoplasm)
   Genes: Micrococcus_luteus_RIT324w__.RAST.CDS.2412 or Micrococcus_luteus_RIT324w__.RAST.CDS.582 or Micrococcus_luteus_RIT324w__.RAST.CDS.519 or Micrococcus_luteus_RIT324w__.RAST.CDS.2005 or Micrococcus_luteus_RIT324w__.RAST.CDS.1121

11. Hydrolysis of Glycyl-L-aspartate, EC 3.4.11.23
   Glycyl-L-aspartate + H2O <=> L-aspartate + Glycine  (cytoplasm)
   Genes: Micrococcus_luteus_RIT324w__.RAST.CDS.2412 or Micrococcus_luteus_RIT324w__.RAST.CDS.582 or Micrococcus_luteus_RIT324w__.RAST.CDS.519 or Micrococcus_luteus_RIT324w__.RAST.CDS.2005 or Micrococcus_luteus_RIT324w__.RAST.CDS.1121

12. Hydrolysis of Glycyl-L-glutamine, EC 3.4.11.23
   Glycyl-L-glutamine + H2O <=> L-glutamine + Glycine  (cytoplasm)
   Genes: Micrococcus_luteus_RIT324w__.RAST.CDS.582 or Micrococcus_luteus_RIT324w__.RAST.CDS.2412 or Micrococcus_luteus_RIT324w__.RAST.CDS.519 or Micrococcus_luteus_RIT324w__.RAST.CDS.1121 or Micrococcus_luteus_RIT324w__.RAST.CDS.2005

13. Hydrolysis of Glycyl-L-glutamate, EC 3.4.11.23
   Glycyl-L-glutamate + H2O <=> L-glutamate + Glycine  (cytoplasm)
   Genes: Micrococcus_luteus_RIT324w__.RAST.CDS.582 or Micrococcus_luteus_RIT324w__.RAST.CDS.2412 or Micrococcus_luteus_RIT324w__.RAST.CDS.519 or Micrococcus_luteus_RIT324w__.RAST.CDS.2005 or Micrococcus_luteus_RIT324w__.RAST.CDS.1121

14. Hydrolysis of Glycylleucine, EC 3.4.11.2
   Glycylleucine + H2O <=> Glycine + L-leucine  (cytoplasm)
   Genes: Micrococcus_luteus_RIT324w__.RAST.CDS.2412 or Micrococcus_luteus_RIT324w__.RAST.CDS.582 or Micrococcus_luteus_RIT324w__.RAST.CDS.519 or Micrococcus_luteus_RIT324w__.RAST.CDS.2005 or Micrococcus_luteus_RIT324w__.RAST.CDS.1121

15. Hydrolysis of Glycylphenylalanine, EC 3.4.11.2
   Glycylphenylalanine + H2O <=> Glycine + L-phenylalanine  (cytoplasm)
   Genes: Micrococcus_luteus_RIT324w__.RAST.CDS.582 or Micrococcus_luteus_RIT324w__.RAST.CDS.2412 or Micrococcus_luteus_RIT324w__.RAST.CDS.519 or Micrococcus_luteus_RIT324w__.RAST.CDS.1121 or Micrococcus_luteus_RIT324w__.RAST.CDS.2005

16. Hydrolysis of Prolylglycine, EC 3.4.13.18
   Glycylproline + H2O <=> Glycine + L-proline  (cytoplasm)
   Genes: Micrococcus_luteus_RIT324w__.RAST.CDS.2412 or Micrococcus_luteus_RIT324w__.RAST.CDS.582 or Micrococcus_luteus_RIT324w__.RAST.CDS.519 or Micrococcus_luteus_RIT324w__.RAST.CDS.1121 or Micrococcus_luteus_RIT324w__.RAST.CDS.2005

17. Hydrolysis of Glycyl-L-tyrosine, EC 3.4.11.23
   Glycyl-L-tyrosine + H2O <=> Glycine + L-tyrosine  (cytoplasm)
   Genes: Micrococcus_luteus_RIT324w__.RAST.CDS.582 or Micrococcus_luteus_RIT324w__.RAST.CDS.2412 or Micrococcus_luteus_RIT324w__.RAST.CDS.519 or Micrococcus_luteus_RIT324w__.RAST.CDS.1121 or Micrococcus_luteus_RIT324w__.RAST.CDS.2005

18. Gly-Cys aminopeptidase
   Gly-Cys + H2O => L-cysteine + Glycine  (cytoplasm)
   Genes: Micrococcus_luteus_RIT324w__.RAST.CDS.2412 or Micrococcus_luteus_RIT324w__.RAST.CDS.582 or Micrococcus_luteus_RIT324w__.RAST.CDS.519 or Micrococcus_luteus_RIT324w__.RAST.CDS.2005 or Micrococcus_luteus_RIT324w__.RAST.CDS.1121

Subsystem: Peptide metabolism